Organism: Martinezella lusitana. Proteins placed by automatic annotation (unreviewed entries).

Sub-pathway: phosphatidylethanolamine from CDP-diacylglycerol
Step 2 of 2: phosphatidylserine decarboxylase (EC 4.1.1.65). Genes: psd (GA0061101_101170, A0A1C3TY11), psd (GR212_09860, A0A6L9U5V2), psd (GGD46_000499, A0A7X0IPE3)
  a 1,2-diacyl-sn-glycero-3-phospho-L-serine + H(+) = a 1,2-diacyl-sn-glycero-3-phosphoethanolamine + CO2 [RHEA:20828]

Pathway: phosphatidylethanolamine biosynthesis (phospholipid metabolism) in Martinezella lusitana.
